Organism: Melghirimyces profundicolus. Proteins placed by automatic annotation (unreviewed entries).

Member: methylisocitrate lyase (EC 4.1.3.30). Genes: C8P63_10790 (A0A2T6BYY6)
  (2S,3R)-3-hydroxybutane-1,2,3-tricarboxylate = pyruvate + succinate [RHEA:16809]

Pathway: propanoate degradation (organic acid metabolism) in Melghirimyces profundicolus.
